KBase model GCF_000194625.1: Oxidative Phosphorylation
Organism: Archaeoglobus veneficus SNP6
6 reactions and 5 genes.
The model file names no subsystems; reactions are grouped by the subsystem or pathway that their identifiers have in BiGG, VMH, KEGG or MetaCyc, so a group may be only a fragment of its pathway.

reaction | equation | compartment | EC | gene rule | PMID
rxn10118_c0: hydrogenase (ubiquinone-8: 2 protons) | 2 H+ [cytosol] + H2 [cytosol] + Ubiquinone-8 [cytosol] -> 2 H+ [extracellular space] + Ubiquinol-8 [cytosol] | several | 1.18.99.1 | ARCVE_RS03165 | -
rxn08976_c0: quinone reductase | NADH + H+ + 2-Demethylmenaquinone 8 -> NAD + 2-Demethylmenaquinol 8 | cytosol | 1.6.5.2, 1.6.5.3 | ARCVE_RS09385 | -
rxn10114_c0: formate dehydrogenase (quinone-8: 2 protons) | Formate [cytosol] + 3 H+ [cytosol] + Ubiquinone-8 [cytosol] -> CO2 [cytosol] + 2 H+ [extracellular space] + Ubiquinol-8 [cytosol] | several | 1.2.2.1 | ARCVE_RS03640 | -
rxn08971_c0: NADH dehydrogenase (menaquinone-8 & 0 protons) | NADH + H+ + Menaquinone 8 -> NAD + Menaquinol 8 | cytosol | 1.6.5.3 | ARCVE_RS09385 | -
rxn10806_c0: cytochrome oxidase bd (menaquinol-8: 2 protons) | 0.5 O2 [cytosol] + 2 H+ [cytosol] + Menaquinol 8 [cytosol] -> H2O [cytosol] + 2 H+ [extracellular space] + Menaquinone 8 [cytosol] | several | - | ARCVE_RS03165 or ARCVE_RS03170 | -
rxn08557_c0: glycerol-3-phosphate dehydrogenase (menaquinone-8) | Glycerol-3-phosphate + Menaquinone 8 -> Glycerone-phosphate + Menaquinol 8 | cytosol | 1.1.99.5 | ARCVE_RS09085 | -

Genes: ARCVE_RS03165, ARCVE_RS09385, ARCVE_RS03640, ARCVE_RS09085, ARCVE_RS03170